A KEGG organism pathway
Organism: Paenarthrobacter nicotinovorans (Prokaryotes > Bacteria > Actinomycetota > Paenarthrobacter)
Projected from a reference pathway through KEGG orthologs, so not all of it need apply to this organism.
Only part of this genome's gene assignments is listed here.

[Reaction sequence 1 (genes listed for only part of it)]
Step 1: Sulfur-carrier protein => Adenylyl-[sulfur-carrier protein]. Reaction R07459.
Step 2: Adenylyl-[sulfur-carrier protein] => Thiocarboxy-[sulfur-carrier protein]. Reaction R07461.
Step 3: New starting compound: Glycine => Iminoglycine. Glycine + Oxygen <=> Iminoglycine + Hydrogen peroxide (R07463, EC 1.4.3.19). Catalysed by glycine oxidase: thiO (JMY29_13295).
Step 4: 1-Deoxy-D-xylulose 5-phosphate + Iminoglycine + Thiocarboxy-[sulfur-carrier protein] => 2-[(2R,5Z)-2-Carboxy-4-methylthiazol-5(2H)-ylidene]ethyl phosphate. 1-Deoxy-D-xylulose 5-phosphate + Iminoglycine + Thiocarboxy-[sulfur-carrier protein] <=> 2-[(2R,5Z)-2-Carboxy-4-methylthiazol-5(2H)-ylidene]ethyl phosphate + Sulfur-carrier protein + 2 H2O (R10247, EC 2.8.1.10). Catalysed by thiazole synthase: JMY29_13285.
Step 5: 2-[(2R,5Z)-2-Carboxy-4-methylthiazol-5(2H)-ylidene]ethyl phosphate => 2-(2-Carboxy-4-methylthiazol-5-yl)ethyl phosphate. Reaction R09977.
Step 6: New starting compound: Aminoimidazole ribotide => 4-Amino-2-methyl-5-(phosphooxymethyl)pyrimidine. Aminoimidazole ribotide + S-Adenosyl-L-methionine <=> 4-Amino-2-methyl-5-(phosphooxymethyl)pyrimidine + 5'-Deoxyadenosine + L-Methionine + Formate + CO (R03472, EC 4.1.99.17). Catalysed by phosphomethylpyrimidine synthase: thiC (JMY29_11685).
Step 7: 4-Amino-2-methyl-5-(phosphooxymethyl)pyrimidine => 4-Amino-5-hydroxymethyl-2-methylpyrimidine diphosphate. ATP + 4-Amino-2-methyl-5-(phosphooxymethyl)pyrimidine <=> ADP + 4-Amino-5-hydroxymethyl-2-methylpyrimidine diphosphate (R04509, EC 2.7.4.7). Catalysed by hydroxymethylpyrimidine/phosphomethylpyrimidine kinase: thiD (JMY29_11245).
Step 8: 4-Amino-5-hydroxymethyl-2-methylpyrimidine diphosphate + 2-(2-Carboxy-4-methylthiazol-5-yl)ethyl phosphate => Thiamin monophosphate. 4-Amino-5-hydroxymethyl-2-methylpyrimidine diphosphate + 2-(2-Carboxy-4-methylthiazol-5-yl)ethyl phosphate <=> Thiamin monophosphate + Diphosphate + CO2 (R10712, EC 2.5.1.3). Catalysed by thiamine-phosphate pyrophosphorylase: thiE (JMY29_13300).
Step 9: Thiamin monophosphate => Thiamin diphosphate. ATP + Thiamin monophosphate <=> ADP + Thiamin diphosphate (R00617, EC 2.7.4.16). Catalysed by thiamine-monophosphate kinase: thiL (JMY29_11805).

[Reaction sequence 2 (genes listed for only part of it)]
Step 1: 5-(2-Hydroxyethyl)-4-methylthiazole => 4-Methyl-5-(2-phosphooxyethyl)thiazole. Reaction R04448.
Step 2: New starting compound: 4-Amino-5-hydroxymethyl-2-methylpyrimidine => 4-Amino-2-methyl-5-(phosphooxymethyl)pyrimidine. ATP + 4-Amino-5-hydroxymethyl-2-methylpyrimidine <=> ADP + 4-Amino-2-methyl-5-(phosphooxymethyl)pyrimidine (R03471, EC 2.7.1.49). Catalysed by hydroxymethylpyrimidine/phosphomethylpyrimidine kinase: thiD.
Step 3: 4-Amino-2-methyl-5-(phosphooxymethyl)pyrimidine => 4-Amino-5-hydroxymethyl-2-methylpyrimidine diphosphate. Reaction R04509 (thiD), as in step 7 of reaction sequence 1.
Step 4: 4-Amino-5-hydroxymethyl-2-methylpyrimidine diphosphate + 4-Methyl-5-(2-phosphooxyethyl)thiazole => Thiamin monophosphate. 4-Amino-5-hydroxymethyl-2-methylpyrimidine diphosphate + 4-Methyl-5-(2-phosphooxyethyl)thiazole <=> Diphosphate + Thiamin monophosphate (R03223, EC 2.5.1.3). Catalysed by thiamine-phosphate pyrophosphorylase: thiE.

[Further reactions]
D-Glyceraldehyde 3-phosphate + Pyruvate => 1-Deoxy-D-xylulose 5-phosphate. Pyruvate + D-Glyceraldehyde 3-phosphate <=> 1-Deoxy-D-xylulose 5-phosphate + CO2 (R05636, EC 2.2.1.7). Catalysed by 1-deoxy-D-xylulose-5-phosphate synthase: dxs (JMY29_08490).

Name of this pathway: Thiamine metabolism - Paenarthrobacter nicotinovorans
KEGG pathway pnv00730
Class: Metabolism > Metabolism of cofactors and vitamins
